Organism: Beta vulgaris subsp. vulgaris
Source: MapMan bin assignment (MapMan store resource 534)

Subfamily ABCB transporter (17):
bv7_159340_dhaj, bv5_123850_xjpt, bv1_020690_xtxt, bv5_106640_gxrk, bv6_147770_zgmg, bv_012190_ugca, bv6_155350_jetw, bv9_217640_qmpa, bv2_046570_sjfj, bv6_148230_nsuc, bv2_037180_ecra, bv_002890_kwui, bv8_197460_sifu, bv7_161500_wxtj, bv2_040880_qptm, bv8_197930_mcjc, bv3_066620_jqso

Subfamily ABCC transporter (21):
bv6_153720_yppe, bv7_164770_ghhf, bv5_099530_dtfi, bv5_116050_patw, bv6_151560_tgpf, bv_005350_rfnt, bv1_017090_axnd, bv8_187450_fcak, bv5_099610_gysm, bv_003010_twck, bv3_052700_pueq, bv5_116040_ksnk, bv5_116010_ecar, bv7_165990_zitp, bv3_052720_ghoj, bv9_220080_zyoj, bv9_223000_jfik, bv3_052670_hiwj, bv9_220100_ioks, bv7_164780_mzaw, bv3_052680_rsmn

Subfamily ABCD transporter (2):
bv2_036070_guxr, bv6_129810_toif

MapMan bin: Solute transport > primary active transport > ABC superfamily > ABC1 family
Identifier: 24.1.3.1
Parent bin: Solute transport > primary active transport > ABC superfamily
Child terms with annotated genes: Solute transport > primary active transport > ABC superfamily > ABC1 family > subfamily ABCB transporter (17); Solute transport > primary active transport > ABC superfamily > ABC1 family > subfamily ABCC transporter (21); Solute transport > primary active transport > ABC superfamily > ABC1 family > subfamily ABCD transporter (2)
